A KEGG organism pathway
Organism: Podarcis raffonei (Aeolian wall lizard) (Eukaryotes > Animals > Reptiles > Squamata)
Genes are placed on KEGG's reference pathway by orthology. The organism may not use every step.

[Interactions and regulation (reference wiring, genes placed by orthology)]
  Key: -> activation, -| inhibition, => induced expression, =| repressed expression, --- binding, -+- dissociation, ..> indirect effect, -/- lost interaction, ... state change.
  L-Noradrenaline -> ADRB1; ADRB2
  ADRB1 -> GNAS
  GNAS -> ADCY1 group (ADCY1, ADCY2, ADCY3, ADCY4, ADCY5, ADCY6, ADCY7, ADCY8, ADCY9)
  ADCY1 group -> RAPGEF3/RAPGEF4
  RAPGEF3/RAPGEF4 -> MAPK14 group (MAPK14, MAPK13, 128422645 [P38], 128422646 [P38])
  ADRB2 -> GNAS; GNAI2/GNAI3/GNAI1
  GNAI2/GNAI3/GNAI1 -> MAPK3/MAPK1; PIK3CG/PIK3R5/PIK3R6
  PIK3CG/PIK3R5/PIK3R6 -> AKT1/AKT3/AKT2
  L-Adrenaline -> ADRB1; ADRB2
  Isoproterenol -> ADRB1; ADRB2
  KCNK2 --- POPDC1/POPDC2/POPDC3
  3',5'-Cyclic AMP -> PRKACA/PRKACB; POPDC1/POPDC2/POPDC3
  PRKACA/PRKACB -> ATP1A1 group (ATP1A1, ATP1A3, ATP1B2, ATP1B1, ATP1B3, FXYD2, 128403225 [ATP1A], 128403590 [ATP1A]); SLC9A1; KCNQ1/KCNE1/128413497 [KCNQ1]; ATP2B3 group (ATP2B3, ATP2B2, ATP2B4, ATP2B1, 128399949 [ATP2B], 128413887 [ATP2B]); SLC8A1 group (SLC8A1, SLC8A3, SLC8A2, 128403297 [SLC8A]); SCN1B/SCN4B/128424082 [SCN5A]; CACNA1C group (CACNA1C, CACNA1D, CACNA1F, CACNA1S, CACNB1, CACNB2, CACNB4, CACNA2D1, CACNA2D2, CACNA2D3, CACNA2D4, CACNG1, CACNG2, CACNG3, CACNG4, CACNG5, CACNG6, CACNG7, CACNG8); RYR2; TNNI3; PLN; PPP1R1A; CREB1 group (CREB1, ATF2, ATF4, CREB3L4, CREB3L3, CREB3L1, CREB3L2, CREB3, CREB5, ATF6B) (phosphorylation)
  TNNI3 --- TPM1 group (TPM1, TPM2, TPM3, TPM4)
  TPM1 group --- ACTC1/128404051 [ACTC1]/128413908 [ACTC1]
  ACTC1/128404051 [ACTC1]/128413908 [ACTC1] --- MYL2 group (MYL2, MYL3, MYL4, 128419954 [MYL2])
  PLN --- ATP2A1/ATP2A2/128403204 [ATP2A]
  PPP1R1A -| PPP1CB/PPP1CA/PPP1CC
  PPP1CB/PPP1CA/PPP1CC -> PLN (dephosphorylation)
  PPP2CB group (PPP2CB, PPP2R1A, PPP2R2A, PPP2R2B, PPP2R2D, PPP2R2C, PPP2R3B, PPP2R3A, PPP2R5B, PPP2R5C, PPP2R5A, PPP2R5D, PPP2R5E) -| CACNA1C group; RYR2 (dephosphorylation)
  Calcium cation -> CALML4 group (CALML4, CALM1, CALM2, CALML6, CALM3, 128403314 [CALM], 128421838 [CALM], 128421839 [CALM]); RYR2
  CALML4 group -> CAMK2B group (CAMK2B, CAMK2A, CAMK2G, CAMK2D)
  CAMK2B group -> SCN1B/SCN4B/128424082 [SCN5A]; CACNA1C group; RYR2 (phosphorylation)
  PPP1CB/PPP1CA/PPP1CC -| CACNA1C group; RYR2 (dephosphorylation)
  Calcium cation --- TNNC1
  TNNC1 --- TNNT2; TNNI3
  TNNT2 --- TNNI3
  TNNT2 -+- ACTC1/128404051 [ACTC1]/128413908 [ACTC1]
  PPP2CB group -| PPP1R1A (dephosphorylation)
  L-Noradrenaline -> ADRA1A/ADRA1D
  ADRA1A/ADRA1D -> 128423785 [GNAQ]
  128423785 [GNAQ] -> PLCB3 group (PLCB3, PLCB1, PLCB4, PLCB2)
  PLCB3 group -> Diacylglycerol; D-myo-Inositol 1,4,5-trisphosphate
  Diacylglycerol -> PRKCA
  PRKCA -> PPP1R1A (phosphorylation)
  PRKCA -> MAPK3/MAPK1
  MAPK3/MAPK1 -> RPS6KA5
  RPS6KA5 -> CREB1 group (phosphorylation)
  L-Adrenaline -> ADRA1A/ADRA1D
  AGT -> AGTR1/AGTR2
  AGTR1/AGTR2 -> 128423785 [GNAQ]
  PPP2CB group -| TNNI3 (dephosphorylation)
  Calcium cation -> PRKCA

[Genes]
  FXYD2 (128403011): sodium/potassium-transporting ATPase subunit gamma [K01538]
  128403225: sodium/potassium-transporting ATPase subunit alpha-2-like [K01539; EC 7.2.2.13]
  128403590: sodium/potassium-transporting ATPase subunit alpha-2 [K01539; EC 7.2.2.13]
  ATP1A1 (128404684): sodium/potassium-transporting ATPase subunit alpha-1 [K01539; EC 7.2.2.13]
  ATP1A3 (128418335): sodium/potassium-transporting ATPase subunit alpha-3 [K01539; EC 7.2.2.13]
  ATP1B2 (128399327): sodium\/potassium-transporting ATPase subunit beta-2 [K01540]
  ATP1B1 (128412792): sodium\/potassium-transporting ATPase subunit beta-1 [K01540]
  ATP1B3 (128414611): sodium\/potassium-transporting ATPase subunit beta-3 [K01540]
  CALML4 (128401969): calmodulin-like protein 4 isoform X1 [K02183]
  128403314: calmodulin-1 [K02183]
  CALM1 (128407986): calmodulin-1 isoform X1 [K02183]
  CALM2 (128411240): calmodulin-2 [K02183]
  CALML6 (128419701): calmodulin-like protein 6 isoform X1 [K02183]
  CALM3 (128420296): calmodulin-3 [K02183]
  128421838: calmodulin-A-like isoform X1 [K02183]
  128421839: calmodulin-like [K02183]
  PRKCA (128407243): protein kinase C alpha type isoform X1 [K02677; EC 2.7.11.13]
  PPP2R1A (128418462): serine/threonine-protein phosphatase 2A regulatory subunit A [K03456]
  ADRA1A (128403072): alpha-1A adrenergic receptor [K04135]
  ADRA1D (128420506): alpha-1D adrenergic receptor [K04137]
  ADRB1 (128414222): beta-1 adrenergic receptor [K04141]
  ADRB2 (128407783): beta-2 adrenergic receptor [K04142]
  AGTR1 (128414645): type-1 angiotensin II receptor [K04166]
  AGTR2 (128406414): LOW QUALITY PROTEIN: type-2 angiotensin II receptor [K04167]
  PRKACA (128407678): cAMP-dependent protein kinase catalytic subunit alpha isoform X1 [K04345; EC 2.7.11.11]
  PRKACB (128415570): cAMP-dependent protein kinase catalytic subunit beta isoform X1 [K04345; EC 2.7.11.11]
  RAPGEF4 (128398388): Rap guanine nucleotide exchange factor 4 [K04351]
  PPP2R2A (128402421): serine/threonine-protein phosphatase 2A regulatory subunit B [K04354]
  PPP2R2B (128407816): serine/threonine-protein phosphatase 2A regulatory subunit B [K04354]
  PPP2R2D (128414106): serine/threonine-protein phosphatase 2A regulatory subunit B [K04354]
  PPP2R2C (128420827): serine/threonine-protein phosphatase 2A regulatory subunit B [K04354]
  MAPK3 (128400888): mitogen-activated protein kinase 3 [K04371; EC 2.7.11.24]
  MAPK1 (128404029): mitogen-activated protein kinase 1 [K04371; EC 2.7.11.24]
  ATF4 (128421849): cyclic AMP-dependent transcription factor ATF-4 [K04374]
  PPP2CB (128404663): serine/threonine-protein phosphatase 2A catalytic subunit beta isoform [K04382; EC 3.1.3.16]
  MAPK14 (128415984): mitogen-activated protein kinase 14 isoform X1 [K04441; EC 2.7.11.24]
  MAPK13 (128415988): mitogen-activated protein kinase 13 [K04441; EC 2.7.11.24]
  128422645: mitogen-activated protein kinase 11-like [K04441; EC 2.7.11.24]
  128422646: mitogen-activated protein kinase 12-like isoform X1 [K04441; EC 2.7.11.24]
  RPS6KA5 (128407949): ribosomal protein S6 kinase alpha-5 [K04445; EC 2.7.11.1]
  ATF2 (128424426): cyclic AMP-dependent transcription factor ATF-2 [K04450]
  AKT1 (128398426): RAC-alpha serine\/threonine-protein kinase [K04456; EC 2.7.11.1]
  AKT3 (128410884): RAC-gamma serine\/threonine-protein kinase isoform X1 [K04456; EC 2.7.11.1]
  AKT2 (128418228): RAC-beta serine\/threonine-protein kinase [K04456; EC 2.7.11.1]
  CAMK2B (128402886): calcium\/calmodulin-dependent protein kinase type II subunit beta isoform X1 [K04515; EC 2.7.11.17]
  CAMK2A (128407959): calcium\/calmodulin-dependent protein kinase type II subunit alpha isoform X1 [K04515; EC 2.7.11.17]
  CAMK2G (128413701): calcium\/calmodulin-dependent protein kinase type II subunit gamma isoform X1 [K04515; EC 2.7.11.17]
  CAMK2D (128421218): calcium\/calmodulin-dependent protein kinase type II subunit delta isoform X1 [K04515; EC 2.7.11.17]
  GNAI2 (128408135): guanine nucleotide-binding protein G(i) subunit alpha-2 [K04630]
  GNAI3 (128415948): guanine nucleotide-binding protein G(i) subunit alpha-3 [K04630]
  GNAI1 (128421819): guanine nucleotide-binding protein G(i) subunit alpha-1 isoform X1 [K04630]
  GNAS (128416513): guanine nucleotide-binding protein G(s) subunit alpha isoform X1 [K04632]
  128423785: guanine nucleotide-binding protein G(q) subunit alpha isoform X1 [K04634]
  128424082: voltage-gated sodium channel type V alpha [K04838]
  SCN1B (128418555): voltage-gated sodium channel type I beta [K04845]
  SCN4B (128402754): voltage-gated sodium channel type IV beta [K04848]
  CACNA1C (128422166): voltage-dependent L-type calcium channel subunit alpha-1C isoform X1 [K04850]
  CACNA1D (128408307): voltage-dependent L-type calcium channel subunit alpha-1D isoform X1 [K04851]
  CACNA1F (128404904): voltage-dependent L-type calcium channel subunit alpha-1F isoform X1 [K04853]
  CACNA1S (128415973): voltage-dependent L-type calcium channel subunit alpha-1S [K04857]
  CACNA2D1 (128422826): voltage-dependent calcium channel alpha-2/delta-1 [K04858]
  CACNA2D2 (128408142): voltage-dependent calcium channel alpha-2/delta-2 [K04859]
  CACNA2D3 (128408313): voltage-dependent calcium channel alpha-2/delta-3 [K04860]
  CACNA2D4 (128422469): voltage-dependent calcium channel alpha-2/delta-4 [K04861]
  CACNB1 (128398635): voltage-dependent calcium channel beta-1 [K04862]
  CACNB2 (128398413): voltage-dependent calcium channel beta-2 [K04863]
  CACNB4 (128422665): voltage-dependent calcium channel beta-4 [K04865]
  CACNG1 (128407241): voltage-dependent calcium channel gamma-1 [K04866]
  CACNG2 (128421625): voltage-dependent calcium channel gamma-2 [K04867]
  CACNG3 (128402086): voltage-dependent calcium channel gamma-3 [K04868]
  CACNG4 (128407240): voltage-dependent calcium channel gamma-4 [K04869]
  CACNG5 (128407244): voltage-dependent calcium channel gamma-5 [K04870]
  CACNG6 (128399781): voltage-dependent calcium channel gamma-6 [K04871]
  CACNG7 (128399914): voltage-dependent calcium channel gamma-7 [K04872]
  CACNG8 (128399780): voltage-dependent calcium channel gamma-8 [K04873]
  KCNE1 (128413001): potassium voltage-gated channel Isk-related subfamily E member 1 [K04894]
  KCNK2 (128411136): potassium channel subfamily K member 2 [K04913]
  128413497: potassium voltage-gated channel KQT-like subfamily member 1 [K04926]
  KCNQ1 (128416246): potassium voltage-gated channel KQT-like subfamily member 1 [K04926]
  RYR2 (128410851): ryanodine receptor 2 [K04962]
  SLC9A1 (128418685): solute carrier family 9 (sodium/hydrogen exchanger), member 1 [K05742]
  128403297: solute carrier family 8 (sodium/calcium exchanger) [K05849]
  SLC8A1 (128411295): solute carrier family 8 (sodium/calcium exchanger) [K05849]
  SLC8A3 (128412032): solute carrier family 8 (sodium/calcium exchanger) [K05849]
  SLC8A2 (128418235): solute carrier family 8 (sodium/calcium exchanger) [K05849]
  128399949: P-type Ca2+ transporter type 2B [K05850; EC 7.2.2.10]
  ATP2B3 (128404964): P-type Ca2+ transporter type 2B [K05850; EC 7.2.2.10]
  ATP2B2 (128408240): P-type Ca2+ transporter type 2B [K05850; EC 7.2.2.10]
  128413887: P-type Ca2+ transporter type 2B [K05850; EC 7.2.2.10]
  ATP2B4 (128416081): P-type Ca2+ transporter type 2B [K05850; EC 7.2.2.10]
  ATP2B1 (128422925): P-type Ca2+ transporter type 2B [K05850; EC 7.2.2.10]
  PLN (128410485): phospholamban [K05852]
  ATP2A1 (128399531): P-type Ca2+ transporter type 2A [K05853; EC 7.2.2.10]
  128403204: P-type Ca2+ transporter type 2A [K05853; EC 7.2.2.10]
  ATP2A2 (128404429): P-type Ca2+ transporter type 2A [K05853; EC 7.2.2.10]
  PLCB3 (128403455): 1-phosphatidylinositol 4,5-bisphosphate phosphodiesterase beta-3 isoform X1 [K05858; EC 3.1.4.11]
  PLCB1 (128410022): 1-phosphatidylinositol 4,5-bisphosphate phosphodiesterase beta-1 isoform X1 [K05858; EC 3.1.4.11]
  PLCB4 (128410023): 1-phosphatidylinositol 4,5-bisphosphate phosphodiesterase beta-4 isoform X1 [K05858; EC 3.1.4.11]
  PLCB2 (128410736): 1-phosphatidylinositol 4,5-bisphosphate phosphodiesterase beta-2 [K05858; EC 3.1.4.11]
  TNNC1 (128408205): troponin C, slow skeletal and cardiac muscles [K05865]
  CREB1 (128400727): cyclic AMP-responsive element-binding protein 1 [K05870]
  PPP1CB (128411028): serine/threonine-protein phosphatase PP1-beta catalytic subunit isoform X1 [K06269; EC 3.1.3.16]
  PPP1CA (128419286): serine/threonine-protein phosphatase PP1-alpha catalytic subunit [K06269; EC 3.1.3.16]
  PPP1CC (128419966): serine/threonine-protein phosphatase PP1-gamma catalytic subunit isoform X1 [K06269; EC 3.1.3.16]
  RAPGEF3 (128404243): Rap guanine nucleotide exchange factor 3 [K08014]
  ADCY1 (128398543): adenylate cyclase type 1 [K08041; EC 4.6.1.1]
  ADCY2 (128418090): adenylate cyclase type 2 isoform X1 [K08042; EC 4.6.1.1]
  ADCY3 (128411458): adenylate cyclase type 3 [K08043; EC 4.6.1.1]
  ADCY4 (128399744): adenylate cyclase type 4 isoform X1 [K08044; EC 4.6.1.1]
  ADCY5 (128421318): adenylate cyclase type 5 isoform X1 [K08045; EC 4.6.1.1]
  ADCY6 (128405141): adenylate cyclase type 6 [K08046; EC 4.6.1.1]
  ADCY7 (128419465): adenylate cyclase type 7 isoform X1 [K08047; EC 4.6.1.1]
  ADCY8 (128417072): adenylate cyclase type 8 isoform X1 [K08048; EC 4.6.1.1]
  ADCY9 (128401275): adenylate cyclase type 9 [K08049; EC 4.6.1.1]
  PPP1R1A (128404342): protein phosphatase 1 regulatory subunit 1A [K08050]
  CREB5 (128398467): cyclic AMP-responsive element-binding protein 5 [K09047]
  CREB3L4 (128403694): cyclic AMP-responsive element-binding protein 3 [K09048]
  CREB3L3 (128405736): cyclic AMP-responsive element-binding protein 3 [K09048]
  CREB3L1 (128413211): cyclic AMP-responsive element-binding protein 3 [K09048]
  CREB3L2 (128422858): cyclic AMP-responsive element-binding protein 3 [K09048]
  CREB3 (128423366): cyclic AMP-responsive element-binding protein 3 [K09048]
  ATF6B (128408991): cyclic AMP-dependent transcription factor ATF-6 beta [K09049]
  TPM3 (128403701): tropomyosin 3 [K09290]
  AGT (128410793): angiotensinogen [K09821]
  MYL2 (128419950): myosin regulatory light chain 2 [K10351]
  128419954: myosin regulatory light chain 2 [K10351]
  TPM1 (128402099): tropomyosin alpha-1 chain isoform X1 [K10373]
  TPM2 (128423147): tropomyosin 2 [K10374]
  TPM4 (128405593): tropomyosin 4 [K10375]
  PPP2R3B (128411721): serine/threonine-protein phosphatase 2A regulatory subunit B'' [K11583]
  PPP2R3A (128414439): serine/threonine-protein phosphatase 2A regulatory subunit B'' [K11583]
  PPP2R5B (128403659): serine/threonine-protein phosphatase 2A regulatory subunit B' [K11584]
  PPP2R5C (128405571): serine/threonine-protein phosphatase 2A regulatory subunit B' [K11584]
  PPP2R5A (128411158): serine/threonine-protein phosphatase 2A regulatory subunit B' [K11584]
  PPP2R5D (128411258): serine/threonine-protein phosphatase 2A regulatory subunit B' [K11584]
  PPP2R5E (128421940): serine/threonine-protein phosphatase 2A regulatory subunit B' [K11584]
  TNNI3 (128400990): troponin I, cardiac muscle [K12044]
  TNNT2 (128416229): troponin T, cardiac muscle [K12045]
  128404051: actin, alpha cardiac muscle 1-like [K12314]
  ACTC1 (128410322): actin, alpha cardiac muscle 1 [K12314]
  128413908: actin, alpha cardiac muscle 1 [K12314]
  MYL3 (128423975): myosin light chain 3 [K12749]
  MYL4 (128399892): myosin light chain 4 [K12750]
  POPDC1 (128410385): blood vessel epicardial substance [K21108]
  PIK3CG (128421818): phosphatidylinositol-4,5-bisphosphate 3-kinase catalytic subunit gamma [K21289; EC 2.7.1.153]
  PIK3R5 (128407619): phosphoinositide-3-kinase regulatory subunit 5/6 [K21290]
  PIK3R6 (128407620): phosphoinositide-3-kinase regulatory subunit 5/6 [K21290]
  POPDC2 (128404690): popeye domain-containing protein 2 [K26206]
  POPDC3 (128410386): popeye domain-containing protein 3 [K26207]

This pathway is Adrenergic signaling in cardiomyocytes - Podarcis raffonei (Aeolian wall lizard).
KEGG pathway praf04261
Class: Organismal Systems > Circulatory system
